Organism: Nicotiana tabacum
Source: PlantRegMap

Genes with the motif in their promoter (1427):
LOC107790087, LOC107792414, LOC107764645, LOC107802672, LOC107821036, LOC107800213, LOC107815729, LOC107810679, LOC107766230, LOC107790133, LOC107818963, LOC107810511, LOC107791757, LOC107769462, LOC107790974, LOC107826717, LOC107832135, LOC107772055, LOC107815935, LOC107794379, LOC107809138, LOC107761887, LOC107775363, TRNAE-CUC, LOC107805731,
LOC107786694, LOC107773850, LOC107828994, LOC107762088, LOC107829751, LOC107790953, LOC107761337, LOC107827524, LOC107798646, LOC107782228, LOC107768739, LOC107759770, LOC107798252, LOC107765451, LOC107806533, LOC107830291, LOC107818121, LOC107812928, LOC107775425, LOC107826050, LOC107796135, LOC107771480, LOC107777060, LOC107788938, LOC107806213,
LOC107817072, LOC107793256, LOC107830870, LOC107797930, LOC107802671, LOC107804293, LOC107794782, LOC107816962, LOC107825800, LOC107825099, TRNAV-UAC, LOC107776276, LOC107760931, LOC107799542, LOC107766094, LOC107796609, LOC107827077, LOC107832127, LOC107814685, LOC107789999, LOC107766350, LOC107788343, LOC107818928, LOC107816871, LOC107816707,
LOC107814853, LOC107778088, LOC107816220, LOC107759687, LOC107821629, LOC107794632, LOC107788186, LOC107783621, LOC107775993, LOC107830281, LOC107797758, LOC107760025, LOC107795189, LOC107801268, LOC107799306, LOC107821402, LOC107769461, LOC107819764, LOC107768449, LOC107802080, LOC107765148, LOC107795027, LOC107798236, LOC107792760, LOC107782080,
LOC107784293, LOC107793435, LOC107778879, LOC107788577, LOC107783327, LOC107800488, LOC107776621, LOC107812940, LOC107768921, LOC107808321, LOC107774384, LOC107831762, LOC107765929, LOC107803783, LOC107789005, LOC107828059, LOC107811132, LOC107768344, LOC107820079, LOC107831613, LOC107818794, LOC107759452, LOC107796234, LOC107826918, LOC107793572,
LOC107759309, LOC107817049, LOC107823928, TRNAA-AGC, LOC107794472, LOC107818569, LOC107802103, LOC107779985, LOC107772733, LOC107819791, LOC107802799, LOC107769858, LOC107807052, LOC107771299, LOC107764039, LOC107767152, LOC107793992, LOC107789688, LOC107775360, LOC107774456, LOC107826705, LOC107767544, LOC107786373, LOC107800783, LOC107765469,
LOC107792355, LOC107769179, LOC107769532, LOC107831568, LOC107822275, LOC107812749, LOC107801042, LOC107832723, LOC107803583, LOC107826628, LOC107770159, LOC107798146, LOC107794226, LOC107824607, LOC107816205, LOC107789097, LOC107785338, LOC107784453, LOC107798023, LOC107771171, LOC107807379, LOC107826469, LOC107808625, LOC107787099, LOC107775430,
LOC107779817, LOC107787880, LOC107776925, LOC107814630, LOC107792735, LOC107780965, LOC107812871, LOC107762339, LOC107801747, LOC107826182, LOC107829857, LOC107804153, LOC107773179, LOC107811619, LOC107802058, LOC107831174, LOC107785848, LOC107787710, LOC107825882, LOC107810691, LOC107818572, LOC107759907, LOC107778747, LOC107799389, LOC107814585,
LOC107772090, LOC107784065, LOC107766007, LOC107815184, LOC107826556, LOC107766060, LOC107781618, LOC107783854, LOC107811762, LOC107807553, LOC107782365, LOC107802297, LOC107806230, LOC107779207, LOC107802464, LOC107807250, LOC107802831, LOC107779711, LOC107810210, LOC107795806, LOC107791655, LOC107812671, LOC107766427, LOC107768753, LOC107774329,
LOC107790137, LOC107790499, LOC107766425, LOC107793317, LOC107818358, LOC107782644, LOC107811159, LOC107780030, LOC107822447, LOC107768083, LOC107811362, LOC107803786, LOC107764145, LOC107785094, LOC107799538, LOC107799074, LOC107809904, LOC107786032, LOC107829969, LOC107790111, LOC107824028, LOC107775703, LOC107760723, LOC107776631, LOC107787406,
LOC107798772, LOC107760185, LOC107819800, LOC107788604, LOC107787828, LOC107768202, LOC107768599, LOC107798000, LOC107761589, LOC107777082, LOC107763365, LOC107770948, LOC107798463, LOC107815434, LOC107827589, LOC107817842, LOC107781738, LOC107776488, LOC107807979, LOC107764045, LOC107777026, LOC107800921, LOC107794401, LOC107782602, LOC107824261,
LOC107828578, LOC107794144, LOC107816003, LOC107803444, LOC107770363, LOC107788371, LOC107805627, LOC107805021, LOC107828532, LOC107809482, TRNAH-GUG, LOC107822723, LOC107831509, LOC107777811, LOC107778008, LOC107822941, LOC107776874, LOC107772706, LOC107783818, LOC107768062, LOC107771610, LOC107807430, LOC107826107, LOC107785717, LOC107817047,
LOC107775130, LOC107823296, LOC107811456, LOC107825740, LOC107810794, LOC107775900, LOC107798455, LOC107784085, LOC107826993, LOC107779162, LOC107828122, LOC107827069, LOC107807400, LOC107829361, LOC107792561, LOC107781607, LOC107767988, LOC107789787, LOC107795355, LOC107795775, LOC107826410, LOC107813474, LOC107786248, LOC107777259, LOC107819541,
LOC107793218, LOC107796647, LOC107803727, LOC107800117, LOC107805913, TRNAL-AAG, LOC107800056, LOC107785357, LOC107792644, LOC107828218, LOC107807122, LOC107775966, LOC107770875, LOC107825027, LOC107800171, LOC107793344, LOC107831764, LOC107770707, LOC107774001, LOC107799564, LOC107762608, LOC107801593, LOC107815473, LOC107765550, LOC107813954,
LOC107771361, LOC107788432, LOC107827390, LOC107801286, LOC107787356, LOC107831669, LOC107814712, LOC107787495, LOC107769756, LOC107766475, LOC107779325, LOC107791722, LOC107763084, LOC107785901, LOC107809392, LOC107777235, LOC107811279, LOC107817749, LOC107771264, LOC107767756, LOC107762204, LOC107774907, LOC107801395, LOC107803657, TRNAG-UCC,
LOC107832557, LOC107810191, LOC107801925, LOC107778291, LOC107817858, LOC107764162, LOC107783722, LOC107832665, LOC107821712, LOC107762561, LOC107827456, LOC107828998, LOC107829006, LOC107783126, LOC107779706, LOC107789689, LOC107774486, LOC107771679, LOC107775929, LOC107765284, LOC107776219, LOC107822948, LOC107831271, LOC107780427, LOC107777474,
LOC107778319, LOC107819472, LOC107769838, LOC107805511, LOC107794071, LOC107787952, LOC107819372, LOC107803743, LOC107792423, LOC107798889, LOC107761000, LOC107803050, LOC107785049, LOC107807733, LOC107820418, LOC107830305, LOC107775006, LOC107827588, LOC107787006, LOC107808914, LOC107783942, LOC107810945, LOC107762238, LOC107832745, LOC107770517,
LOC107793917, LOC107789937, LOC107801076, LOC107829912, LOC107808170, LOC107819398, LOC107782998, LOC107817209, LOC107768884, LOC107765878, LOC107766362, LOC107786792, LOC107832101, LOC107759860, LOC107767120, LOC107786397, LOC107805753, LOC107780795, LOC107762191, LOC107812550, LOC107807567, LOC107792392, LOC107822796, LOC107799213, LOC107776604,
LOC107822870, LOC107769278, LOC107809050, LOC107823297, LOC107827050, LOC107764711, LOC107797207, LOC107802829, LOC107778917, LOC107778105, LOC107832181, LOC107779943, LOC107826318, LOC107764232, LOC107773115, LOC107796301, LOC107825608, LOC107812536, LOC107802158, LOC107809625, LOC107829905, LOC107779984, LOC107791981, LOC107763396, LOC107830254,
LOC107828737, LOC107799463, LOC107759941, LOC107770715, LOC107820589, LOC107823426, LOC107815364, LOC107793261, LOC107805842, LOC107790692, LOC107829229, LOC107762404, LOC107769447, LOC107829740, LOC107782729, LOC107818383, LOC107813437, LOC107770045, LOC107762370, LOC107778624, LOC107797555, LOC107800240, LOC107771972, LOC107784983, LOC107807338,
LOC107794050, LOC107798086, LOC107814749, LOC107831831, LOC107791261, LOC107761824, LOC107820561, LOC107828086, LOC107797695, LOC107818825, LOC107771500, LOC107791831, LOC107783781, LOC107778085, LOC107785968, LOC107820016, LOC107779452, LOC107770044, LOC107783429, LOC107771506, LOC107781070, LOC107813513, LOC107765584, LOC107795242, LOC107799969,
LOC107813428, LOC107829536, LOC107775287, LOC107779355, LOC107777920, LOC107823069, LOC107831212, LOC107777188, LOC107812287, LOC107793184, LOC107825875, LOC107824751, LOC107825543, LOC107804345, LOC107771629, LOC107821505, LOC107803188, LOC107827674, LOC107781953, LOC107802325, LOC107826585, LOC107798221, LOC107803524, LOC107812454, LOC107829524,
LOC107819228, LOC107797978, LOC107758947, LOC107808552, LOC107806023, LOC107832053, LOC107787364, LOC107768632, LOC107774549, LOC107810874, LOC107818001, LOC107761429, LOC107766668, LOC107810855, LOC107763296, LOC107826363, LOC107763752, LOC107825620, LOC107783785, LOC107822006, LOC107810417, LOC107762432, LOC107771511, LOC107760720, LOC107780342,
LOC107803209, LOC107780790, LOC107822571, LOC107781761, LOC107781442, LOC107776938, LOC107790897, LOC107792905, LOC107773480, LOC107765170, LOC107796792, LOC107771031, LOC107769543, LOC107784149, LOC107796486, LOC107772799, LOC107776598, LOC107770375, LOC107801194, LOC107818801, LOC107790625, LOC107761176, LOC107770943, LOC107767542, LOC107771960,
LOC107825730, LOC107817780, LOC107787008, LOC107812065, LOC107818117, LOC107819729, LOC107819020, LOC107807203, LOC107831268, LOC107796258, LOC107797493, LOC107828341, LOC107778298, LOC107797877, LOC107767631, LOC107810245, LOC107793965, LOC107822859, LOC107825548, LOC107788121, LOC107804138, LOC107775844, LOC107807676, LOC107786573, LOC107785980,
LOC107784497, LOC107818073, LOC107827813, LOC107829538, LOC107769861, LOC107808155, LOC107776518, LOC107787731, LOC107821532, LOC107774755, LOC107781942, LOC107789271, LOC107815085, LOC107773298, LOC107759202, LOC107761758, LOC107766882, LOC107812557, LOC107803681, LOC107765975, LOC107831866, LOC107782737, LOC107780088, LOC107764477, LOC107829603,
LOC107798492, LOC107809561, LOC107817860, LOC107823357, LOC107821703, LOC107827477, LOC107779444, LOC107781937, LOC107802623, LOC107794495, LOC107810801, LOC107777028, LOC107811152, LOC107777708, LOC107762136, LOC107771787, LOC107806095, LOC107802431, LOC107766854, LOC107765898, LOC107799602, LOC107800589, LOC107784733, LOC107789718, LOC107788960,
LOC107798338, LOC107768892, LOC107796581, LOC107769034, LOC107784221, LOC107780548, LOC107808756, LOC107780210, LOC107822462, LOC107761305, LOC107798739, LOC107776788, LOC107791334, LOC107804486, LOC107778931, LOC107809383, LOC107831003, LOC107776803, LOC107805232, LOC107773224, LOC107819266, LOC107795960, LOC107780056, LOC107780707, LOC107817001,
LOC107807347, LOC107778963, LOC107827347, LOC107792623, LOC107800817, LOC107760901, LOC107808034, LOC107778377, LOC107795601, LOC107789557, LOC107821881, LOC107829755, LOC107829259, LOC107808286, LOC107818800, LOC107829730, LOC107804387, LOC107806546, LOC107772224, LOC107800074, LOC107789009, LOC107806359, LOC107776176, LOC107778670, LOC107817368,
LOC107821560, LOC107802086, LOC107805607, LOC107764029, LOC107826083, LOC107774313, LOC107794926, LOC107827668, LOC107769301, LOC107817485, LOC107768531, LOC107831877, LOC107785740, LOC107783011, LOC107760370, LOC107808964, LOC107770245, LOC107800099, LOC107787668, LOC107819423, LOC107829941, LOC107826276, LOC107802272, LOC107824486, LOC107823402,
LOC107828922, LOC107803228, LOC107814692, LOC107791578, LOC107761534, LOC107791447, LOC107765813, LOC107779574, LOC107779708, LOC107788765, LOC107793611, LOC107815511, LOC107826835, LOC107790730, LOC107803510, LOC107787284, LOC107828459, LOC107815863, LOC107761856, LOC107781777, LOC107791906, LOC107811331, LOC107826387, LOC107798450, LOC107788443,
LOC107798462, LOC107788961, LOC107764941, LOC107828226, LOC107798923, LOC107807093, LOC107782867, LOC107830199, LOC107790122, LOC107794328, LOC107774128, LOC107783234, LOC107774858, TRNAK-UUU, LOC107813385, LOC107775315, LOC107814654, LOC107817259, LOC107780726, LOC107761715, LOC107793232, LOC107831850, LOC107766653, LOC107777942, LOC107826209,
LOC107814229, LOC107793431, LOC107789988, LOC107784573, LOC107814190, LOC107781745, LOC107818486, LOC107812174, LOC107780911, LOC107803244, LOC107801355, LOC107811237, LOC107804957, LOC107774925, LOC107783158, LOC107780306, LOC107809144, LOC107765304, LOC107811918, LOC107774820, LOC107792974, LOC107761385, LOC107792164, LOC107829826, LOC107800595,
LOC107795070, LOC107811986, LOC107765383, LOC107814490, LOC107802466, LOC107780657, LOC107798262, LOC107803516, LOC107783440, LOC107786302, LOC107813247, LOC107817377, LOC107760077, LOC107794386, LOC107804513, LOC107801393, LOC107765439, LOC107819448, LOC107824689, LOC107800987, LOC107800633, LOC107785115, LOC107806558, LOC107786270, LOC107816714,
LOC107768797, LOC107819781, LOC107809825, LOC107767137, LOC107795526, LOC107803001, LOC107792879, LOC107778740, LOC107768347, LOC107818754, LOC107760695, LOC107791518, LOC107792829, LOC107768587, LOC107792742, LOC107805404, LOC107811769, LOC107773741, LOC107832721, LOC107773216, LOC107787137, LOC107816815, LOC107769358, LOC107791564, LOC107771857,
LOC107795229, LOC107801868, LOC107815805, LOC107780167, LOC107780102, LOC107828685, LOC107802757, LOC107760065, LOC107818771, LOC107771302, LOC107798194, LOC107827057, LOC107806631, LOC107787215, LOC107796202, LOC107827789, LOC107763935, LOC107762353, LOC107813397, LOC107794289, LOC107832373, LOC107762028, LOC107805853, LOC107797313, LOC107778731,
LOC107774927, LOC107793615, LOC107781369, LOC107798633, LOC107767244, LOC107821605, LOC107805924, LOC107781908, LOC107770851, LOC107814402, LOC107821359, LOC107776425, LOC107822231, LOC107760206, LOC107817764, LOC107816134, LOC107830907, LOC107783151, LOC107802376, LOC107829316, LOC107796232, LOC107788537, LOC107787873, LOC107800103, LOC107791724,
LOC107814401, LOC107812149, LOC107808488, LOC107778048, LOC107801398, LOC107780270, LOC107825531, LOC107766112, LOC107807108, LOC107799656, LOC107778118, LOC107803714, LOC107828169, LOC107815144, LOC107794572, LOC107826486, LOC107823749, LOC107764126, LOC107767753, LOC107784142, LOC107811125, LOC107766163, LOC107823103, LOC107764417, LOC107793961,
LOC107800544, LOC107815718, LOC107803279, LOC107778608, LOC107794385, LOC107779406, LOC107817674, LOC107771124, LOC107794540, LOC107828808, LOC107770172, LOC107816963, LOC107831947, LOC107765892, LOC107788448, LOC107825240, LOC107825885, LOC107766910, LOC107815398, LOC107806459, LOC107793517, TRNAF-GAA, LOC107820126, LOC107790729, LOC107765194,
LOC107803625, LOC107781711, LOC107780973, LOC107784655, LOC107795405, LOC107806573, LOC107807791, LOC107814879, LOC107764487, LOC107814699, LOC107801426, LOC107819305, LOC107815410, LOC107817113, LOC107809094, LOC107802961, LOC107830627, LOC107806815, LOC107819147, LOC107797611, LOC107781793, LOC107771463, LOC107776809, LOC107802205, LOC107774935,
LOC107816315, LOC107785527, LOC107776568, LOC107801794, LOC107765270, LOC107779782, LOC107831848, LOC107800543, LOC107786301, LOC107799909, LOC107801283, LOC107832501, LOC107809529, LOC107764410, LOC107824995, LOC107760865, LOC107823544, LOC107807383, LOC107778217, LOC107814441, LOC107762057, LOC107787100, LOC107783350, LOC107813648, LOC107827619,
LOC107798609, LOC107769372, LOC107800600, LOC107774109, LOC107793872, LOC107788048, LOC107776480, LOC107806418, TRNAT-UGU, LOC107761194, LOC107800799, LOC107822530, LOC107763362, LOC107832709, LOC107832083, LOC107784169, LOC107797292, LOC107773363, LOC107816992, LOC107772220, LOC107775030, LOC107796056, LOC107793197, LOC107795906, LOC107771458,
LOC107827798, LOC107826885, LOC107764880, LOC107777938, LOC107797506, LOC107820927, LOC107797717, LOC107764633, LOC107796714, LOC107774273, LOC107829169, LOC107804615, LOC107811962, LOC107825153, LOC107770580, LOC107819529, LOC107817528, LOC107763914, LOC107773168, LOC107802596, LOC107767316, LOC107813734, LOC107789219, LOC107760373, LOC107765611,
LOC107830639, LOC107776611, LOC107791251, LOC107761940, LOC107826505, LOC107760318, LOC107822703, LOC107819779, LOC107795706, LOC107765262, LOC107822674, LOC107764774, LOC107766695, LOC107815230, LOC107789487, LOC107821690, LOC107811726, LOC107781664, LOC107832622, LOC107830174, LOC107760743, LOC107780272, LOC107764037, LOC107772757, LOC107774380,
LOC107797940, LOC107826407, LOC107776714, LOC107831101, LOC107763804, LOC107789629, LOC107827273, LOC107816738, LOC107822184, LOC107764079, LOC107800763, LOC107761178, LOC107812257, LOC107830285, LOC107795620, LOC107778579, LOC107810917, LOC107772258, LOC107823715, LOC107801543, LOC107800582, LOC107766960, LOC107822398, LOC107782864, LOC107762031,
LOC107826811, LOC107809315, LOC107815779, LOC107760965, LOC107818253, LOC107828622, LOC107772432, LOC107759465, LOC107819221, LOC107795361, LOC107783812, LOC107791787, LOC107810121, LOC107802754, LOC107809136, LOC107783987, LOC107775510, LOC107781737, LOC107820523, LOC107824443, LOC107825298, LOC107759393, LOC107789683, LOC107789175, LOC107817715,
LOC107827561, LOC107795388, LOC107818460, LOC107814208, LOC107818851, LOC107759085, LOC107792823, LOC107797360, LOC107767773, LOC107832125, LOC107765269, LOC107760176, LOC107788256, LOC107802607, LOC107811024, LOC107815088, LOC107796353, LOC107830224, LOC107790791, LOC107807396, TRNAN-GUU, LOC107765897, LOC107777947, LOC107828310, LOC107796569,
LOC107820539, LOC107805208, LOC107815009, TRNAR-UCG, LOC107761765, LOC107804361, LOC107814550, LOC107765308, LOC107817834, LOC107762554, LOC107796675, LOC107788454, LOC107799233, LOC107784598, LOC107765728, LOC107821190, LOC107762807, LOC107774799, LOC107794839, LOC107814807, LOC107776218, LOC107782500, LOC107806968, LOC107817426, LOC107780316,
LOC107799456, LOC107819332, LOC107830117, LOC107789573, LOC107772118, LOC107772352, LOC107808000, LOC107792919, LOC107799664, LOC107817648, LOC107821527, LOC107805850, LOC107763201, LOC107762615, LOC107787290, LOC107818406, LOC107787892, LOC107816655, LOC107786289, LOC107804016, LOC107775950, LOC107813527, LOC107821300, TRNAG-GCC, LOC107775885,
LOC107764778, LOC107811330, LOC107811947, LOC107809191, LOC107796790, LOC107790702, LOC107775071, LOC107818127, LOC107788953, LOC107824299, LOC107814966, LOC107829184, LOC107805345, LOC107814979, LOC107778537, LOC107794795, LOC107816500, LOC107771572, LOC107818461, LOC107827059, LOC107771016, LOC107800452, TRNAG-CCC, LOC107766001, LOC107819924,
LOC107788820, orf125b, LOC107765974, LOC107790556, LOC107791712, LOC107780785, LOC107760154, LOC107781216, LOC107772583, LOC107790813, LOC107823184, LOC107765353, LOC107820199, LOC107809926, LOC107763033, LOC107827680, LOC107812523, LOC107762839, LOC107783497, LOC107766647, LOC107800661, LOC107791361, LOC107828266, LOC107816046, LOC107784211,
LOC107832498, LOC107759184, LOC107805999, LOC107811891, LOC107814946, LOC107820541, LOC107805403, LOC107799234, LOC107832147, LOC107769340, LOC107813993, LOC107772323, LOC107800853, LOC107765494, LOC107791214, LOC107810605, LOC107801839, LOC107781650, LOC107813191, LOC107778390, LOC107777408, orf132, LOC107823577, LOC107811638, LOC107805482,
LOC107828711, LOC107767967, LOC107820777, LOC107783770, LOC107812207, LOC107767009, LOC107760143, LOC107826464, LOC107798429, LOC107781660, LOC107785665, LOC107792333, LOC107796595, LOC107761987, LOC107760225, LOC107823417, LOC107773323, LOC107823567, LOC107794810, LOC107827389, LOC107811933, LOC107771020, LOC107814898, LOC107792314, LOC107790858,
LOC107803611, LOC107812249, LOC107804079, LOC107777048, LOC107789777, LOC107813949, LOC107801309, LOC107824496, LOC107781372, LOC107802404, LOC107776579, LOC107806913, LOC107832176, LOC107778521, LOC107810636, LOC107791308, LOC107817451, LOC107830557, LOC107776920, LOC107786488, LOC107811729, LOC107826895, LOC107830540, LOC107831813, LOC107816824,
LOC107772295, LOC107805624, LOC107832830, LOC107787571, LOC107810538, LOC107816519, LOC107777230, LOC107822458, LOC107821321, LOC107762264, LOC107777589, LOC107802525, LOC107797815, LOC107800739, LOC107829364, LOC107804515, LOC107768869, LOC107776957, LOC107798278, LOC107811602, LOC107780232, LOC107778006, LOC107767260, LOC107832842, LOC107813459,
LOC107795944, LOC107814608, LOC107785487, LOC107782756, LOC107813943, LOC107769257, LOC107785333, LOC107814458, LOC107776073, LOC107819840, LOC107796823, LOC107820285, LOC107800741, LOC107778247, LOC107826188, LOC107773779, LOC107782090, LOC107819823, LOC107780841, LOC107826170, LOC107813581, LOC107806999, LOC107829703, LOC107768453, LOC107785983,
LOC107765864, LOC107830746, LOC107804147, LOC107775604, LOC107775800, LOC107787219, LOC107759466, LOC107795911, LOC107832836, LOC107797222, LOC107806769, LOC107766212, LOC107760308, LOC107817826, LOC107790138, LOC107772428, LOC107829301, LOC107769366, LOC107822425, LOC107822608, LOC107776194, LOC107809849, LOC107809272, LOC107823884, LOC107782103,
LOC107776825, LOC107771197

Regulon: LOC107805064 targets
